Amino acid metabolism > degradation > aromatic amino acid > tyrosine > maleylacetoacetate isomerase
Triticum turgidum, MapMan bin assignment (PLAZA 5.0)

Identifier: 4.2.8.4.3
Parent bin: Amino acid metabolism > degradation > aromatic amino acid > tyrosine

Genes assigned to this bin (9):
TRITD5Av1G022810, TRITD5Av1G174760, TRITD5Av1G174780, TRITD5Bv1G023240, TRITD5Bv1G023800, TRITD5Bv1G165270, TRITD5Bv1G165280, TRITD7Av1G248740, TRITD7Bv1G197220
